Novobiocin biosynthesis - Corynebacterium provencense
KEGG pathway cpre00401
Organism: Corynebacterium provencense (Prokaryotes > Bacteria > Actinomycetota > Corynebacterium)
Derived from the reference map by orthology, which does not show that the pathway is active here.
Class: Metabolism > Biosynthesis of other secondary metabolites

[Reactions]
- L-Tyrosine <=> 3-(4-Hydroxyphenyl)pyruvate. L-Tyrosine + 2-Oxoglutarate <=> 3-(4-Hydroxyphenyl)pyruvate + L-Glutamate (R00734, EC 2.6.1.9). Catalysed by histidinol-phosphate aminotransferase: pat (Csp1_03620), hisC (Csp1_16100).
- Prephenate => 3-(4-Hydroxyphenyl)pyruvate. Prephenate + NAD+ <=> 3-(4-Hydroxyphenyl)pyruvate + CO2 + NADH + H+ (R01728, EC 1.3.1.12). Catalysed by prephenate dehydrogenase: tyrA (Csp1_03850).
